Galactose metabolism in Actinobacillus porcitonsillarum

Class: Carbohydrate metabolism. Proteins placed by automatic annotation (unreviewed entries).

Member: galactokinase (EC 2.7.1.6). Genes: galK (DDU33_10075, A0A2U8FLN2)
  alpha-D-galactose + ATP = alpha-D-galactose 1-phosphate + ADP + H(+) [RHEA:13553]
Member: UDP-glucose--hexose-1-phosphate uridylyltransferase (EC 2.7.7.12). Genes: DDU33_10080 (A0A2U8FLG6)
  alpha-D-galactose 1-phosphate + UDP-alpha-D-glucose = alpha-D-glucose 1-phosphate + UDP-alpha-D-galactose [RHEA:13989]
Member: UDP-glucose 4-epimerase (EC 5.1.3.2). Genes: galE (DDU33_00215, A0A2U8FGH2)
  UDP-alpha-D-glucose = UDP-alpha-D-galactose [RHEA:22168]
